Lysine degradation - Occallatibacter bavaricus
KEGG pathway obv00310
Organism: Occallatibacter bavaricus (Prokaryotes > Bacteria > Acidobacteriota > Occallatibacter)
Genes are placed on KEGG's reference pathway by orthology. The organism may not use every step.
Only part of this genome's gene assignments is listed here.
Class: Metabolism > Amino acid metabolism

## Reactions
* Enzyme N6-(dihydrolipoyl)lysine => Enzyme N6-(lipoyl)lysine. Enzyme N6-(dihydrolipoyl)lysine + NAD+ <=> Enzyme N6-(lipoyl)lysine + NADH + H+ (R07618, EC 1.8.1.4). Catalysed by dihydrolipoyl dehydrogenase: lpdA (P8935_03965).
